Carbohydrate metabolism > mannose metabolism
Ceratophyllum demersum, MapMan bin assignment (PLAZA 5.0)

Identifier: 3.6
Parent bin: Carbohydrate metabolism
Child terms with annotated genes: Carbohydrate metabolism > mannose metabolism > phosphomannose isomerase (PMI) (2); Carbohydrate metabolism > mannose metabolism > phosphomannomutase (1); Carbohydrate metabolism > mannose metabolism > aldose 6-phosphate reductase (1); Carbohydrate metabolism > mannose metabolism > phosphosugar phosphatase (2)

Carbohydrate metabolism > mannose metabolism > phosphomannose isomerase (PMI) (2):
CDE02G0451, CDE09G0363

Carbohydrate metabolism > mannose metabolism > phosphomannomutase (1):
CDE08G1164

Carbohydrate metabolism > mannose metabolism > aldose 6-phosphate reductase (1):
CDE09G1131

Carbohydrate metabolism > mannose metabolism > phosphosugar phosphatase (2):
CDE02G0081, CDE11G1170
